One subsystem of EMBL GEMs Bacillus panaciterrae DSM 19096, a genome-scale metabolic model of Bacillus panaciterrae DSM 19096: 15 reactions and 15 genes.
The model file names no subsystems; reactions are grouped by the subsystem or pathway that their identifiers have in BiGG, VMH, KEGG or MetaCyc, so a group may be only a fragment of its pathway.

1. Aldehyde dehydrogenase  propanal  NAD
   H2O + NAD+ + Propanal -> 2 H+ + NADH + Propionate (n-C3:0)  (cytosol)
   Genes: WP_028400092.1

2. Aldehyde dehydrogenase  aminoacetaldehyde  NAD
   H2O + NAD+ + Aminoacetaldehyde -> Glycine + H+ + NADH  (cytosol)
   Genes: WP_028400092.1

3. Aldehyde dehydrogenase  hexanal  NAD, EC 1.2.1.3, 1.2.1.36, 1.2.1.48
   H2O + NAD+ + Hexanal -> 2 H+ + Hexanoate (n-C6:0) + NADH  (cytosol)
   Genes: WP_028400092.1

4. Arabinose reductase, EC 1.1.1.2, 1.1.1.21
   L-Arabinose + H+ + NADPH <-> NADP+ + L Arabinitol  (cytosol)
   Genes: WP_028399551.1 or WP_028401716.1

5. Beta glucosidase  cellobiose, EC 3.2.1.21, 3.2.1.74
   H2O + Cellobiose -> 2 D-Glucose  (extracellular space)
   Genes: WP_028401984.1

6. Beta glucosidase  methyl alpha D glucoside, EC 3.2.1.21
   H2O + Alpha Methyl D glucoside -> D-Glucose + Methanol  (extracellular space)
   Genes: WP_028401984.1

7. Beta glucosidase, EC 3.2.1.21
   H2O + Beta Methylglucoside -> D-Glucose + Methanol  (extracellular space)
   Genes: WP_028401984.1

8. FORAMD, EC 3.5.1.49
   H2O + Formamide -> Formate + Ammonium  (cytosol)

9. Glyoxalate carboligase, EC 4.1.1.47
   2 Glyoxylate + H+ -> CO2 + 2 Hydroxy 3 oxopropanoate  (cytosol)
   Genes: WP_028401410.1

10. 2 hydroxy 3 oxopropionate reductase  NAD, EC 1.1.1, 1.1.1.60
   (R)-Glycerate + NAD+ <-> H+ + NADH + 2 Hydroxy 3 oxopropanoate  (cytosol)
   Genes: WP_028399494.1

11. Gluconokinase, EC 2.7.1.12
   ATP + D Gluconate -> 6-Phospho-D-gluconate + ADP + H+  (cytosol)
   Genes: WP_028401142.1

12. Inositol catabolic reactions  lumped
   ATP + 2-Inosose -> ADP + Dihydroxyacetone phosphate + 2 H+ + Malonate semialdehyde  (cytosol)
   Genes: WP_028403072.1 and WP_028403073.1 and WP_028403089.1 and WP_028403090.1 and WP_081415287.1

13. Maltodextrin glucosidase  dextrin
   2 H2O + Dextrin -> 2 D-Glucose  (cytosol)
   Genes: WP_034670520.1

14. Salicin 6 phosphate glucohydrolase, EC 3.2.1.86
   H2O + Salicin 6-phosphate -> D-Glucose 6-phosphate + 2 Hydroxymethyl phenol  (cytosol)
   Genes: WP_028401155.1

15. Tartrate decarboxylase, EC 4.1.1.73
   H+ + L-tartrate -> CO2 + (R)-Glycerate  (cytosol)
   Genes: WP_028402780.1

Subsystem: Carbohydrates and related molecules